Organism: Mesorhizobium neociceri. Proteins placed by automatic annotation (unreviewed entries).

Sub-pathway: L-cysteine from L-serine
Step 1 of 2: serine O-acetyltransferase (EC 2.3.1.30). Genes: cysE (H0241_30690, A0A838BEA0)
  L-serine + acetyl-CoA = O-acetyl-L-serine + CoA [RHEA:24560]

Pathway: L-cysteine biosynthesis (amino-acid biosynthesis) in Mesorhizobium neociceri.
